Ribosome biogenesis in eukaryotes - Congregibacter brevis
KEGG pathway cbrv03008
Organism: Congregibacter brevis (Prokaryotes > Bacteria > other Gammaproteobacteria > Congregibacter)
The steps and any description are KEGG's general ones. This genome's genes are matched to them by orthology.
Only part of this genome's gene assignments is listed here.
Class: Genetic Information Processing > Translation

[Genes]
rnc (R0137_12745): ribonuclease III [K03685; EC 3.1.26.3]
orn (R0137_16570): oligoribonuclease [K13288; EC 3.1.-.-]
